# Fatty acid biosynthesis - Bradyrhizobium xenonodulans
KEGG pathway bxn00061
Organism: Bradyrhizobium xenonodulans (Prokaryotes > Bacteria > Alphaproteobacteria > Bradyrhizobium)
Derived from the reference map by orthology, which does not show that the pathway is active here.
Only part of this genome's gene assignments is listed here.
Class: Metabolism > Lipid metabolism

Fatty acid biosynthesis, elongation (module M00083, complete in this genome)
Step 1: Acetyl-[acyl-carrier protein] + Malonyl-[acyl-carrier protein] => Acetoacetyl-[acp]. Acetyl-[acyl-carrier protein] + Malonyl-[acyl-carrier protein] <=> Acetoacetyl-[acp] + CO2 + Acyl-carrier protein (R04355, EC 2.3.1.41). Catalysed by 3-oxoacyl-[acyl-carrier-protein] synthase I: fabB (I3J27_00280).
Step 2: Acetoacetyl-[acp] <=> (3R)-3-Hydroxybutanoyl-[acyl-carrier protein]. (3R)-3-Hydroxybutanoyl-[acyl-carrier protein] + NADP+ <=> Acetoacetyl-[acp] + NADPH + H+ (R04533, EC 1.1.1.100). Catalysed by 3-oxoacyl-[acyl-carrier protein] reductase: I3J27_04970, I3J27_16245, I3J27_35490.
Step 3: (3R)-3-Hydroxybutanoyl-[acyl-carrier protein] <=> But-2-enoyl-[acyl-carrier protein]. (3R)-3-Hydroxybutanoyl-[acyl-carrier protein] <=> But-2-enoyl-[acyl-carrier protein] + H2O (R04428, EC 4.2.1.59). Catalysed by 3-hydroxyacyl-[acyl-carrier protein] dehydratase / trans-2-decenoyl-[acyl-carrier protein] isomerase: fabA (I3J27_00285), fabA (I3J27_17865); 3-hydroxyacyl-[acyl-carrier-protein] dehydratase: fabZ (I3J27_20575).
Step 4: But-2-enoyl-[acyl-carrier protein] <=> Butyryl-[acp]. Butyryl-[acp] + NAD+ <=> But-2-enoyl-[acyl-carrier protein] + NADH + H+ (R04429, EC 1.3.1.9). Catalysed by enoyl-[acyl-carrier protein] reductase I: fabI (I3J27_00275), fabI (I3J27_09490), fabI (I3J27_19265). Alternatively: Butyryl-[acp] + NADP+ <=> But-2-enoyl-[acyl-carrier protein] + NADPH + H+ (R04430, EC 1.3.1.10). Catalysed by enoyl-[acyl-carrier protein] reductase I: fabI.
Step 5: Butyryl-[acp] + Malonyl-[acyl-carrier protein] => 3-Oxohexanoyl-[acp]. Butyryl-[acp] + Malonyl-[acyl-carrier protein] <=> 3-Oxohexanoyl-[acp] + CO2 + Acyl-carrier protein (R04952, EC 2.3.1.41). Catalysed by 3-oxoacyl-[acyl-carrier-protein] synthase I: fabB.
Step 6: 3-Oxohexanoyl-[acp] <=> (3R)-3-Hydroxyhexanoyl-[acyl-carrier protein]. (3R)-3-Hydroxyhexanoyl-[acyl-carrier protein] + NADP+ <=> 3-Oxohexanoyl-[acp] + NADPH + H+ (R04953, EC 1.1.1.100). Catalysed by 3-oxoacyl-[acyl-carrier protein] reductase: I3J27_04970, I3J27_16245, I3J27_35490.
Step 7: (3R)-3-Hydroxyhexanoyl-[acyl-carrier protein] <=> trans-Hex-2-enoyl-[acp]. (3R)-3-Hydroxyhexanoyl-[acyl-carrier protein] <=> trans-Hex-2-enoyl-[acp] + H2O (R04954, EC 4.2.1.59). Catalysed by 3-hydroxyacyl-[acyl-carrier protein] dehydratase / trans-2-decenoyl-[acyl-carrier protein] isomerase: fabA; 3-hydroxyacyl-[acyl-carrier-protein] dehydratase: fabZ.
Step 8: trans-Hex-2-enoyl-[acp] <=> Hexanoyl-[acp]. Hexanoyl-[acp] + NAD+ <=> trans-Hex-2-enoyl-[acp] + NADH + H+ (R04955, EC 1.3.1.9). Catalysed by enoyl-[acyl-carrier protein] reductase I: fabI. Alternatively: Hexanoyl-[acp] + NADP+ <=> trans-Hex-2-enoyl-[acp] + NADPH + H+ (R04956, EC 1.3.1.10). Catalysed by enoyl-[acyl-carrier protein] reductase I: fabI.
Step 9: Hexanoyl-[acp] + Malonyl-[acyl-carrier protein] => 3-Oxooctanoyl-[acp]. Hexanoyl-[acp] + Malonyl-[acyl-carrier protein] <=> 3-Oxooctanoyl-[acp] + CO2 + Acyl-carrier protein (R04957, EC 2.3.1.41). Catalysed by 3-oxoacyl-[acyl-carrier-protein] synthase I: fabB.
Step 10: 3-Oxooctanoyl-[acp] <=> (3R)-3-Hydroxyoctanoyl-[acyl-carrier protein]. (3R)-3-Hydroxyoctanoyl-[acyl-carrier protein] + NADP+ <=> 3-Oxooctanoyl-[acp] + NADPH + H+ (R04536, EC 1.1.1.100). Catalysed by 3-oxoacyl-[acyl-carrier protein] reductase: I3J27_04970, I3J27_16245, I3J27_35490.
Step 11: (3R)-3-Hydroxyoctanoyl-[acyl-carrier protein] <=> trans-Oct-2-enoyl-[acp]. (3R)-3-Hydroxyoctanoyl-[acyl-carrier protein] <=> trans-Oct-2-enoyl-[acp] + H2O (R04537, EC 4.2.1.59). Catalysed by 3-hydroxyacyl-[acyl-carrier protein] dehydratase / trans-2-decenoyl-[acyl-carrier protein] isomerase: fabA; 3-hydroxyacyl-[acyl-carrier-protein] dehydratase: fabZ.
Step 12: trans-Oct-2-enoyl-[acp] <=> Octanoyl-[acp]. Octanoyl-[acp] + NAD+ <=> trans-Oct-2-enoyl-[acp] + NADH + H+ (R04958, EC 1.3.1.9). Catalysed by enoyl-[acyl-carrier protein] reductase I: fabI. Alternatively: Octanoyl-[acp] + NADP+ <=> trans-Oct-2-enoyl-[acp] + NADPH + H+ (R04959, EC 1.3.1.10). Catalysed by enoyl-[acyl-carrier protein] reductase I: fabI.
Step 13: Octanoyl-[acp] + Malonyl-[acyl-carrier protein] => 3-Oxodecanoyl-[acp]. Octanoyl-[acp] + Malonyl-[acyl-carrier protein] <=> 3-Oxodecanoyl-[acp] + CO2 + Acyl-carrier protein (R04960, EC 2.3.1.41). Catalysed by 3-oxoacyl-[acyl-carrier-protein] synthase I: fabB.
Step 14: 3-Oxodecanoyl-[acp] <=> (3R)-3-Hydroxydecanoyl-[acyl-carrier protein]. (3R)-3-Hydroxydecanoyl-[acyl-carrier protein] + NADP+ <=> 3-Oxodecanoyl-[acp] + NADPH (R04534, EC 1.1.1.100). Catalysed by 3-oxoacyl-[acyl-carrier protein] reductase: I3J27_04970, I3J27_16245, I3J27_35490.
Step 15: (3R)-3-Hydroxydecanoyl-[acyl-carrier protein] <=> trans-Dec-2-enoyl-[acp]. (3R)-3-Hydroxydecanoyl-[acyl-carrier protein] <=> trans-Dec-2-enoyl-[acp] + H2O (R04535, EC 4.2.1.59). Catalysed by 3-hydroxyacyl-[acyl-carrier protein] dehydratase / trans-2-decenoyl-[acyl-carrier protein] isomerase: fabA; 3-hydroxyacyl-[acyl-carrier-protein] dehydratase: fabZ.
Step 16: trans-Dec-2-enoyl-[acp] <=> Decanoyl-[acp]. Decanoyl-[acp] + NAD+ <=> trans-Dec-2-enoyl-[acp] + NADH + H+ (R04961, EC 1.3.1.9). Catalysed by enoyl-[acyl-carrier protein] reductase I: fabI. Alternatively: Decanoyl-[acp] + NADP+ <=> trans-Dec-2-enoyl-[acp] + NADPH + H+ (R04962, EC 1.3.1.10). Catalysed by enoyl-[acyl-carrier protein] reductase I: fabI.
Step 17: Decanoyl-[acp] + Malonyl-[acyl-carrier protein] => 3-Oxododecanoyl-[acp]. Decanoyl-[acp] + Malonyl-[acyl-carrier protein] <=> 3-Oxododecanoyl-[acp] + CO2 + Acyl-carrier protein (R04963, EC 2.3.1.41). Catalysed by 3-oxoacyl-[acyl-carrier-protein] synthase I: fabB.
Step 18: 3-Oxododecanoyl-[acp] <=> (3R)-3-Hydroxydodecanoyl-[acyl-carrier protein]. (3R)-3-Hydroxydodecanoyl-[acyl-carrier protein] + NADP+ <=> 3-Oxododecanoyl-[acp] + NADPH + H+ (R04964, EC 1.1.1.100). Catalysed by 3-oxoacyl-[acyl-carrier protein] reductase: I3J27_04970, I3J27_16245, I3J27_35490.
Step 19: (3R)-3-Hydroxydodecanoyl-[acyl-carrier protein] <=> trans-Dodec-2-enoyl-[acp]. (3R)-3-Hydroxydodecanoyl-[acyl-carrier protein] <=> trans-Dodec-2-enoyl-[acp] + H2O (R04965, EC 4.2.1.59). Catalysed by 3-hydroxyacyl-[acyl-carrier protein] dehydratase / trans-2-decenoyl-[acyl-carrier protein] isomerase: fabA; 3-hydroxyacyl-[acyl-carrier-protein] dehydratase: fabZ.
Step 20: trans-Dodec-2-enoyl-[acp] <=> Dodecanoyl-[acyl-carrier protein]. Dodecanoyl-[acyl-carrier protein] + NAD+ <=> trans-Dodec-2-enoyl-[acp] + NADH + H+ (R04724, EC 1.3.1.9). Catalysed by enoyl-[acyl-carrier protein] reductase I: fabI. Alternatively: Dodecanoyl-[acyl-carrier protein] + NADP+ <=> trans-Dodec-2-enoyl-[acp] + NADPH + H+ (R04725, EC 1.3.1.10). Catalysed by enoyl-[acyl-carrier protein] reductase I: fabI.
Step 21: Dodecanoyl-[acyl-carrier protein] + Malonyl-[acyl-carrier protein] => 3-Oxotetradecanoyl-[acp]. Dodecanoyl-[acyl-carrier protein] + Malonyl-[acyl-carrier protein] <=> 3-Oxotetradecanoyl-[acp] + CO2 + Acyl-carrier protein (R04726, EC 2.3.1.41). Catalysed by 3-oxoacyl-[acyl-carrier-protein] synthase I: fabB.
Step 22: 3-Oxotetradecanoyl-[acp] <=> (3R)-3-Hydroxytetradecanoyl-[acyl-carrier protein]. (3R)-3-Hydroxytetradecanoyl-[acyl-carrier protein] + NADP+ <=> 3-Oxotetradecanoyl-[acp] + NADPH + H+ (R04566, EC 1.1.1.100). Catalysed by 3-oxoacyl-[acyl-carrier protein] reductase: I3J27_04970, I3J27_16245, I3J27_35490.
Step 23: (3R)-3-Hydroxytetradecanoyl-[acyl-carrier protein] <=> trans-Tetradec-2-enoyl-[acp]. (3R)-3-Hydroxytetradecanoyl-[acyl-carrier protein] <=> trans-Tetradec-2-enoyl-[acp] + H2O (R04568, EC 4.2.1.59). Catalysed by 3-hydroxyacyl-[acyl-carrier protein] dehydratase / trans-2-decenoyl-[acyl-carrier protein] isomerase: fabA; 3-hydroxyacyl-[acyl-carrier-protein] dehydratase: fabZ.
Step 24: trans-Tetradec-2-enoyl-[acp] <=> Tetradecanoyl-[acp]. Tetradecanoyl-[acp] + NAD+ <=> trans-Tetradec-2-enoyl-[acp] + NADH + H+ (R04966, EC 1.3.1.9). Catalysed by enoyl-[acyl-carrier protein] reductase I: fabI. Alternatively: Tetradecanoyl-[acp] + NADP+ <=> trans-Tetradec-2-enoyl-[acp] + NADPH + H+ (R04967, EC 1.3.1.10). Catalysed by enoyl-[acyl-carrier protein] reductase I: fabI.
Step 25: Tetradecanoyl-[acp] + Malonyl-[acyl-carrier protein] => 3-Oxohexadecanoyl-[acp]. Tetradecanoyl-[acp] + Malonyl-[acyl-carrier protein] <=> 3-Oxohexadecanoyl-[acp] + CO2 + Acyl-carrier protein (R04968, EC 2.3.1.41). Catalysed by 3-oxoacyl-[acyl-carrier-protein] synthase I: fabB.
Step 26: 3-Oxohexadecanoyl-[acp] <=> (3R)-3-Hydroxypalmitoyl-[acyl-carrier protein]. (3R)-3-Hydroxypalmitoyl-[acyl-carrier protein] + NADP+ <=> 3-Oxohexadecanoyl-[acp] + NADPH + H+ (R04543, EC 1.1.1.100). Catalysed by 3-oxoacyl-[acyl-carrier protein] reductase: I3J27_04970, I3J27_16245, I3J27_35490.
Step 27: (3R)-3-Hydroxypalmitoyl-[acyl-carrier protein] <=> trans-Hexadec-2-enoyl-[acp]. (3R)-3-Hydroxypalmitoyl-[acyl-carrier protein] <=> trans-Hexadec-2-enoyl-[acp] + H2O (R04544, EC 4.2.1.59). Catalysed by 3-hydroxyacyl-[acyl-carrier protein] dehydratase / trans-2-decenoyl-[acyl-carrier protein] isomerase: fabA; 3-hydroxyacyl-[acyl-carrier-protein] dehydratase: fabZ.
Step 28: trans-Hexadec-2-enoyl-[acp] <=> Hexadecanoyl-[acp]. Hexadecanoyl-[acp] + NAD+ <=> trans-Hexadec-2-enoyl-[acp] + NADH + H+ (R04969, EC 1.3.1.9). Catalysed by enoyl-[acyl-carrier protein] reductase I: fabI. Alternatively: Hexadecanoyl-[acp] + NADP+ <=> trans-Hexadec-2-enoyl-[acp] + NADPH + H+ (R04970, EC 1.3.1.10). Catalysed by enoyl-[acyl-carrier protein] reductase I: fabI.

Further reactions
- Acetyl-CoA <=> Malonyl-CoA. ATP + Acetyl-CoA + HCO3- <=> ADP + Orthophosphate + Malonyl-CoA (R00742, EC 6.4.1.2). Catalysed by acetyl-CoA carboxylase, biotin carboxylase subunit: accC (I3J27_17590); acetyl-CoA carboxylase carboxyl transferase subunit beta: accD (I3J27_00410); acetyl-CoA carboxylase biotin carboxyl carrier protein: accB (I3J27_17595); acetyl-CoA/propionyl-CoA/long-chain acyl-CoA carboxylase, biotin carboxylase, biotin carboxyl carrier protein: I3J27_33155.
- Malonyl-CoA => Malonyl-[acyl-carrier protein]. Malonyl-CoA + Acyl-carrier protein <=> CoA + Malonyl-[acyl-carrier protein] (R01626, EC 2.3.1.39). Catalysed by [acyl-carrier-protein] S-malonyltransferase: fabD (I3J27_16560).
- Hexadecanoic acid => Palmitoyl-CoA. ATP + Hexadecanoic acid + CoA <=> AMP + Palmitoyl-CoA + Diphosphate (R01280, EC 6.2.1.3). Catalysed by long-chain-fatty-acid---CoA ligase: I3J27_36340.
- Acyl-[acyl-carrier protein] + Malonyl-[acyl-carrier protein] => 3-Oxoacyl-[acyl-carrier protein]. Acyl-[acyl-carrier protein] + Malonyl-[acyl-carrier protein] <=> 3-Oxoacyl-[acyl-carrier protein] + CO2 + Acyl-carrier protein (R02768, EC 2.3.1.41). Catalysed by 3-oxoacyl-[acyl-carrier-protein] synthase I: fabB.
- 3-Oxoacyl-[acyl-carrier protein] <=> (3R)-3-Hydroxyacyl-[acyl-carrier protein]. (3R)-3-Hydroxyacyl-[acyl-carrier protein] + NADP+ <=> 3-Oxoacyl-[acyl-carrier protein] + NADPH + H+ (R02767, EC 1.1.1.100). Catalysed by 3-oxoacyl-[acyl-carrier protein] reductase: I3J27_04970, I3J27_16245, I3J27_35490.
- (3R)-3-Hydroxyacyl-[acyl-carrier protein] <=> trans-2,3-Dehydroacyl-[acyl-carrier protein]. (3R)-3-Hydroxyacyl-[acyl-carrier protein] <=> trans-2,3-Dehydroacyl-[acyl-carrier protein] + H2O (R10208, EC 4.2.1.59). Catalysed by 3-hydroxyacyl-[acyl-carrier protein] dehydratase / trans-2-decenoyl-[acyl-carrier protein] isomerase: fabA; 3-hydroxyacyl-[acyl-carrier-protein] dehydratase: fabZ.
- trans-2,3-Dehydroacyl-[acyl-carrier protein] <=> Acyl-[acyl-carrier protein]. Acyl-[acyl-carrier protein] + NAD+ <=> trans-2,3-Dehydroacyl-[acyl-carrier protein] + NADH + H+ (R01403, EC 1.3.1.9). Catalysed by enoyl-[acyl-carrier protein] reductase I: fabI.
- trans-2,3-Dehydroacyl-[acyl-carrier protein] <=> Acyl-[acyl-carrier protein]. Acyl-[acyl-carrier protein] + NADP+ <=> trans-2,3-Dehydroacyl-[acyl-carrier protein] + NADPH + H+ (R01404, EC 1.3.1.10). Catalysed by enoyl-[acyl-carrier protein] reductase I: fabI.
- Hexadecanoyl-[acp] + Malonyl-[acyl-carrier protein] => 3-Oxostearoyl-[acp]. Hexadecanoyl-[acp] + Malonyl-[acyl-carrier protein] <=> 3-Oxostearoyl-[acp] + Acyl-carrier protein + CO2 (R07762, EC 2.3.1.41). Catalysed by 3-oxoacyl-[acyl-carrier-protein] synthase I: fabB.
- 3-Oxostearoyl-[acp] <=> (3R)-3-Hydroxyoctadecanoyl-[acyl-carrier protein]. 3-Oxostearoyl-[acp] + NADPH + H+ <=> (3R)-3-Hydroxyoctadecanoyl-[acyl-carrier protein] + NADP+ (R07763, EC 1.1.1.100). Catalysed by 3-oxoacyl-[acyl-carrier protein] reductase: I3J27_04970, I3J27_16245, I3J27_35490.
- (3R)-3-Hydroxyoctadecanoyl-[acyl-carrier protein] <=> (2E)-Octadecenoyl-[acp]. (3R)-3-Hydroxyoctadecanoyl-[acyl-carrier protein] <=> (2E)-Octadecenoyl-[acp] + H2O (R07764, EC 2.3.1.-, 4.2.1.-). Catalysed by 3-hydroxyacyl-[acyl-carrier-protein] dehydratase: fabZ.
- (2E)-Octadecenoyl-[acp] <=> Octadecanoyl-[acyl-carrier protein]. (2E)-Octadecenoyl-[acp] + NADH + H+ <=> Octadecanoyl-[acyl-carrier protein] + NAD+ (R07765, EC 1.3.1.9). Catalysed by enoyl-[acyl-carrier protein] reductase I: fabI.
- trans-Dec-2-enoyl-[acp] <=> cis-Dec-3-enoyl-[acp] (R07639, EC 5.3.3.14). Catalysed by 3-hydroxyacyl-[acyl-carrier protein] dehydratase / trans-2-decenoyl-[acyl-carrier protein] isomerase: fabA.
- Long-chain fatty acid => Long-chain acyl-CoA. ATP + Long-chain fatty acid + CoA <=> AMP + Diphosphate + Long-chain acyl-CoA (R00390, EC 6.2.1.3). Catalysed by long-chain-fatty-acid---CoA ligase: I3J27_36340.

Modules complete in this genome
- beta-Oxidation, acyl-CoA synthesis (M00086)
- Fatty acid biosynthesis, elongation (M00083)
